Propanoyl-CoA degradation in Limnohabitans planktonicus II-D5

Class: Metabolic intermediate metabolism. Proteins placed by automatic annotation (unreviewed entries).

Sub-pathway: succinyl-CoA from propanoyl-CoA
Step 1 of 3: propionyl-CoA carboxylase (EC 6.4.1.3). Genes: H663_011880 (A0A2T7UCR8)
  propanoyl-CoA + hydrogencarbonate + ATP = (S)-methylmalonyl-CoA + ADP + phosphate + H(+) [RHEA:23720]
